A KEGG organism pathway
Organism: Candidatus Moranella endobia PCIT (Prokaryotes > Bacteria > Enterobacteria > Moranella)
The steps and any description are KEGG's general ones. This genome's genes are matched to them by orthology.
Only part of this genome's gene assignments is listed here.

Genes:
* xthA (MEPCIT_424): exonuclease III [K01142; EC 3.1.11.2]
* ligA (MEPCIT_171): NAD-dependent DNA ligase LigA [K01972; EC 6.5.1.2]
* polA (MEPCIT_203): putative DNA polymerase I [K02335; EC 2.7.7.7]
* ung (MEPCIT_138): uracil-DNA glycosylase [K03648; EC 3.2.2.27]
* recJ (MEPCIT_356): single-stranded-DNA-specific exonuclease [K07462; EC 3.1.-.-]
* mutM (MEPCIT_059): formamidopyrimidine-DNA glycosylase [K10563; EC 3.2.2.23, 4.2.99.18]

The pathway described above: Base excision repair - Candidatus Moranella endobia PCIT
KEGG pathway men03410
Class: Genetic Information Processing > Replication and repair
